L-serine biosynthesis in Maritimibacter fusiformis

Class: Amino-acid biosynthesis. Proteins placed by automatic annotation (unreviewed entries).

Sub-pathway: L-serine from 3-phospho-D-glycerate
Step 1 of 3: phosphoglycerate dehydrogenase (EC 1.1.1.95); 2-oxoglutarate reductase (EC 1.1.1.399). Genes: FVF75_15060 (A0A5D0R813)
  (2R)-3-phosphoglycerate + NAD(+) = 3-phosphooxypyruvate + NADH + H(+) [RHEA:12641]
  (R)-2-hydroxyglutarate + NAD(+) = 2-oxoglutarate + NADH + H(+) [RHEA:49612]
Step 2 of 3: phosphoserine transaminase (EC 2.6.1.52). Genes: FVF75_15065 (A0A5D0RAF8)
  O-phospho-L-serine + 2-oxoglutarate = 3-phosphooxypyruvate + L-glutamate [RHEA:14329]
Step 3 of 3: phosphoserine phosphatase (EC 3.1.3.3). Genes: serB (FVF75_15150, A0A5D0R924)
  O-phospho-D-serine + H2O = D-serine + phosphate [RHEA:24873]
  O-phospho-L-serine + H2O = L-serine + phosphate [RHEA:21208]
